Carnitine shuttle (cytosolic) in Physeter macrocephalus
Subsystem of 9755 (GEMsforTrophicLevels), a genome-scale metabolic model of Physeter macrocephalus. It holds 57 reactions and 3 genes.

1. HMR_2591, EC 2.3.1.21
   CoA + O-acetylcarnitine ⇌ acetyl-CoA + L-carnitine  (cytosol)
   Genes: CPT1C or LOC102992378 or CPT1B
   Evidence: PMID 14598172, 2351134, 6361812, 8132483

2. HMR_0159, EC 2.3.1.21
   butyryl-CoA + L-carnitine ⇌ CoA + O-butanoylcarnitine  (cytosol)
   Genes: CPT1C or LOC102992378 or CPT1B
   Evidence: PMID 12133002, 4475632, 5810070

3. HMR_2594, EC 2.3.1.21
   CoA + O-propanoylcarnitine ⇌ L-carnitine + propanoyl-CoA  (cytosol)
   Genes: CPT1C or LOC102992378 or CPT1B
   Evidence: PMID 12133002, 4475632, 5810070

4. HMR_2599, EC 2.3.1.21
   CoA + malonyl-carnitin ⇌ L-carnitine + malonyl-CoA  (cytosol)
   Genes: CPT1C or LOC102992378 or CPT1B
   Evidence: PMID 1735445, 1988962, 2355017, 6361812, 7892212

5. Carnitine O-Palmitoyltransferase, EC 2.3.1.21
   CoA + dodecanoylcarnitine ⇌ lauroyl-CoA + L-carnitine  (cytosol)
   Genes: CPT1C or LOC102992378 or CPT1B

6. HMR_2605, EC 2.3.1.21
   CoA + tridecanoylcarnitine ⇌ L-carnitine + tridecanoyl-CoA  (cytosol)
   Genes: CPT1C or LOC102992378 or CPT1B

7. Carnitine O-Palmitoyltransferase, EC 2.3.1.21
   CoA + tetradecanoylcarnitine ⇌ L-carnitine + myristoyl-CoA  (cytosol)
   Genes: CPT1C or LOC102992378 or CPT1B

8. Carnitine O-Palmitoyltransferase, EC 2.3.1.21
   (9E)-tetradecenoyl-CoA + L-carnitine ⇌ CoA + tetradecenoylcarnitine(5)  (cytosol)
   Genes: CPT1C or LOC102992378 or CPT1B

9. HMR_2614, EC 2.3.1.21
   (7Z)-tetradecenoyl-CoA + L-carnitine ⇌ CoA + tetradecenoylcarnitine(7)  (cytosol)
   Genes: CPT1C or LOC102992378 or CPT1B

10. Carnitine O-Palmitoyltransferase, EC 2.3.1.21
   5-tetradecenoyl-CoA + L-carnitine ⇌ CoA + tetradecenoylcarnitine(9)  (cytosol)
   Genes: CPT1C or LOC102992378 or CPT1B

11. HMR_2623, EC 2.3.1.21
   CoA + pentadecanoylcarnitine ⇌ L-carnitine + pentadecanoyl-CoA  (cytosol)
   Genes: CPT1C or LOC102992378 or CPT1B

12. HMR_2626, EC 2.3.1.21
   CoA + L-palmitoylcarnitine ⇌ L-carnitine + palmitoyl-CoA  (cytosol)
   Genes: CPT1C or LOC102992378 or CPT1B
   Evidence: PMID 1735445, 1988962, 2355017, 6361812, 7892212, 14517221, 9691089, 11790793, 14711372, 11356169, 9344464

13. Carnitine O-Palmitoyltransferase, EC 2.3.1.21
   7-hexadecenoyl-CoA + L-carnitine ⇌ CoA + hexadecenoylcarnitine(9)  (cytosol)
   Genes: CPT1C or LOC102992378 or CPT1B

14. HMR_2636, EC 2.3.1.21
   CoA + palmitoleoyl-carnitine ⇌ L-carnitine + palmitoleoyl-CoA  (cytosol)
   Genes: CPT1C or LOC102992378 or CPT1B
   Evidence: PMID 1735445, 1988962, 2355017, 6361812, 7892212

15. HMR_2642, EC 2.3.1.21
   CoA + heptadecanoylcarnitine ⇌ heptadecanoyl-CoA + L-carnitine  (cytosol)
   Genes: CPT1C or LOC102992378 or CPT1B

16. Carnitine O-Palmitoyltransferase, EC 2.3.1.21
   (10Z)-heptadecenoyl-CoA + L-carnitine ⇌ CoA + heptadecenoylcarnitine(7)  (cytosol)
   Genes: CPT1C or LOC102992378 or CPT1B

17. Carnitine O-Palmitoyltransferase, EC 2.3.1.21
   9-heptadecenoyl-CoA + L-carnitine ⇌ CoA + heptadecenoylcarnitine(8)  (cytosol)
   Genes: CPT1C or LOC102992378 or CPT1B

18. HMR_2654, EC 2.3.1.21
   CoA + stearoylcarnitine ⇌ L-carnitine + stearoyl-CoA  (cytosol)
   Genes: CPT1C or LOC102992378 or CPT1B

19. Carnitine O-Palmitoyltransferase, EC 2.3.1.21
   (13Z)-octadecenoyl-CoA + L-carnitine ⇌ CoA + octadecenoylcarnitine(5)  (cytosol)
   Genes: CPT1C or LOC102992378 or CPT1B

20. HMR_2660, EC 2.3.1.21
   CoA + octadecenoylcarnitine(7) ⇌ cis-vaccenoyl-CoA + L-carnitine  (cytosol)
   Genes: CPT1C or LOC102992378 or CPT1B

21. HMR_2663, EC 2.3.1.21
   CoA + L-oleoylcarnitine ⇌ L-carnitine + oleoyl-CoA  (cytosol)
   Genes: CPT1C or LOC102992378 or CPT1B
   Evidence: PMID 1735445, 1988962, 2355017, 6361812, 7892212

22. Carnitine O-Palmitoyltransferase, EC 2.3.1.21
   (9E)-octadecenoyl-CoA + L-carnitine ⇌ (9E)-octadecenoylcarnitine + CoA  (cytosol)
   Genes: CPT1C or LOC102992378 or CPT1B

23. Carnitine O-Palmitoyltransferase, EC 2.3.1.21
   (7Z)-octadecenoyl-CoA + L-carnitine ⇌ CoA + octadecenoylcarnitine(11)  (cytosol)
   Genes: CPT1C or LOC102992378 or CPT1B

24. HMR_2672, EC 2.3.1.21
   (6Z,9Z)-octadecadienoyl-CoA + L-carnitine ⇌ (6Z,9Z)-octadecadienoylcarnitine + CoA  (cytosol)
   Genes: CPT1C or LOC102992378 or CPT1B

25. Carnitine O-Palmitoyltransferase, EC 2.3.1.21
   CoA + nonadecanoylcarnitine ⇌ L-carnitine + nonadecanoyl-CoA  (cytosol)
   Genes: CPT1C or LOC102992378 or CPT1B

26. HMR_2678, EC 2.3.1.21
   CoA + eicosanoylcarnitine ⇌ eicosanoyl-CoA + L-carnitine  (cytosol)
   Genes: CPT1C or LOC102992378 or CPT1B

27. Carnitine O-Palmitoyltransferase, EC 2.3.1.21
   (13Z)-eicosenoyl-CoA + L-carnitine ⇌ CoA + eicosenoylcarnitine(7)  (cytosol)
   Genes: CPT1C or LOC102992378 or CPT1B

28. Carnitine O-Palmitoyltransferase, EC 2.3.1.21
   (11Z)-eicosenoyl-CoA + L-carnitine ⇌ CoA + eicosenoylcarnitine(9)  (cytosol)
   Genes: CPT1C or LOC102992378 or CPT1B

29. Carnitine O-Palmitoyltransferase, EC 2.3.1.21
   9-eicosenoyl-CoA + L-carnitine ⇌ CoA + eicosenoylcarnitine(11)  (cytosol)
   Genes: CPT1C or LOC102992378 or CPT1B

30. Carnitine O-Palmitoyltransferase, EC 2.3.1.21
   (8Z,11Z)-eicosadienoyl-CoA + L-carnitine ⇌ (8Z,11Z)-eicosadienoylcarnitine + CoA  (cytosol)
   Genes: CPT1C or LOC102992378 or CPT1B

31. Carnitine O-Palmitoyltransferase, EC 2.3.1.21
   (5Z,8Z,11Z)-eicosatrienoyl-CoA + L-carnitine ⇌ (5Z,8Z,11Z)-eicosatrienoylcarnitine + CoA  (cytosol)
   Genes: CPT1C or LOC102992378 or CPT1B

32. Carnitine O-Palmitoyltransferase, EC 2.3.1.21
   CoA + heneicosanoylcarnitine ⇌ heneicosanoyl-CoA + L-carnitine  (cytosol)
   Genes: CPT1C or LOC102992378 or CPT1B

33. Carnitine O-Palmitoyltransferase, EC 2.3.1.21
   CoA + docosanoylcarnitine ⇌ docosanoyl-CoA + L-carnitine  (cytosol)
   Genes: CPT1C or LOC102992378 or CPT1B

34. Carnitine O-Palmitoyltransferase, EC 2.3.1.21
   (13Z)-docosenoyl-CoA + L-carnitine ⇌ CoA + docosenoylcarnitine  (cytosol)
   Genes: CPT1C or LOC102992378 or CPT1B

35. Carnitine O-Palmitoyltransferase, EC 2.3.1.21
   (11Z)-docosenoyl-CoA + L-carnitine ⇌ CoA + docosenoylcarnitine(11)  (cytosol)
   Genes: CPT1C or LOC102992378 or CPT1B

36. Carnitine O-Palmitoyltransferase, EC 2.3.1.21
   CoA + octadecatrienoylcarnitine ⇌ L-carnitine + linolenoyl-CoA  (cytosol)
   Genes: CPT1C or LOC102992378 or CPT1B

37. HMR_2714, EC 2.3.1.21
   (6Z,9Z,12Z,15Z)-octadecatetraenoyl-CoA + L-carnitine ⇌ (6Z,9Z,12Z,15Z)-octadecatetraenoylcarnitine + CoA  (cytosol)
   Genes: CPT1C or LOC102992378 or CPT1B

38. HMR_2717, EC 2.3.1.21
   (8Z,11Z,14Z,17Z)-eicosatetraenoyl-CoA + L-carnitine ⇌ (8Z,11Z,14Z,17Z)-eicosatetraenoylcarnitine + CoA  (cytosol)
   Genes: CPT1C or LOC102992378 or CPT1B

39. HMR_2720, EC 2.3.1.21
   (5Z,8Z,11Z,14Z,17Z)-eicosapentaenoyl-CoA + L-carnitine ⇌ (5Z,8Z,11Z,14Z,17Z)-eicosapentaenoylcarnitine + CoA  (cytosol)
   Genes: CPT1C or LOC102992378 or CPT1B

40. HMR_2726, EC 2.3.1.21
   (7Z,10Z,13Z,16Z,19Z)-docosapentaenoyl-CoA + L-carnitine ⇌ (7Z,10Z,13Z,16Z,19Z)-docosapentaenoylcarnitine + CoA  (cytosol)
   Genes: CPT1C or LOC102992378 or CPT1B

41. HMR_2730, EC 2.3.1.21
   (4Z,7Z,10Z,13Z,16Z,19Z)-docosahexaenoyl-CoA + L-carnitine ⇌ CoA + docosahexaenoylcarnitine  (cytosol)
   Genes: CPT1C or LOC102992378 or CPT1B

42. Carnitine O-Palmitoyltransferase, EC 2.3.1.21
   (11Z,14Z,17Z)-eicosatrienoyl-CoA + L-carnitine ⇌ (11Z,14Z,17Z)-eicosatrienoylcarnitine + CoA  (cytosol)
   Genes: CPT1C or LOC102992378 or CPT1B

43. Carnitine O-Palmitoyltransferase, EC 2.3.1.21
   13,16,19-docosatrienoyl-CoA + L-carnitine ⇌ 13,16,19-docosatrienoylcarnitine + CoA  (cytosol)
   Genes: CPT1C or LOC102992378 or CPT1B

44. Carnitine O-Palmitoyltransferase, EC 2.3.1.21
   10,13,16,19-docosatetraenoyl-CoA + L-carnitine ⇌ 10,13,16,19-docosatetraenoylcarnitine + CoA  (cytosol)
   Genes: CPT1C or LOC102992378 or CPT1B

45. HMR_2742, EC 2.3.1.21
   CoA + linoleic-carnitine ⇌ L-carnitine + linoleoyl-CoA  (cytosol)
   Genes: CPT1C or LOC102992378 or CPT1B
   Evidence: PMID 1735445, 1988962, 2355017, 6361812, 7892212

46. HMR_2746, EC 2.3.1.21
   CoA + gamma-linolenoylcarnitine ⇌ gamma-linolenoyl-CoA + L-carnitine  (cytosol)
   Genes: CPT1C or LOC102992378 or CPT1B

47. HMR_2752, EC 2.3.1.21
   CoA + eicosatrienoylcarnitine ⇌ dihomo-gamma-linolenoyl-CoA + L-carnitine  (cytosol)
   Genes: CPT1C or LOC102992378 or CPT1B

48. HMR_2755, EC 2.3.1.21
   arachidonyl-carnitine + CoA ⇌ arachidonyl-CoA + L-carnitine  (cytosol)
   Genes: CPT1C or LOC102992378 or CPT1B
   Evidence: PMID 1735445, 1988962, 2355017, 6361812, 7892212

49. HMR_2759, EC 2.3.1.21
   (7Z,10Z,13Z,16Z)-docosatetraenoyl-CoA + L-carnitine ⇌ CoA + ocosatetraenoylcarnitine  (cytosol)
   Genes: CPT1C or LOC102992378 or CPT1B

50. HMR_2762, EC 2.3.1.21
   (4Z,7Z,10Z,13Z,16Z)-docosapentaenoyl-CoA + L-carnitine ⇌ (4Z,7Z,10Z,13Z,16Z)-docosapentaenoylcarnitine + CoA  (cytosol)
   Genes: CPT1C or LOC102992378 or CPT1B

51. Carnitine O-Palmitoyltransferase, EC 2.3.1.21
   (11Z,14Z)-eicosadienoyl-CoA + L-carnitine ⇌ CoA + eicosadienoylcarnitine  (cytosol)
   Genes: CPT1C or LOC102992378 or CPT1B

52. Carnitine O-Palmitoyltransferase, EC 2.3.1.21
   (13Z,16Z)-docosadienoyl-CoA + L-carnitine ⇌ (13Z,16Z)-docosadienoylcarnitine + CoA + H+  (cytosol)
   Genes: CPT1C or LOC102992378 or CPT1B

53. Carnitine O-Palmitoyltransferase, EC 2.3.1.21
   10,13,16-docosatrienoyl-CoA + L-carnitine ⇌ 10,13,16-docosatrienoylcarnitine + CoA  (cytosol)
   Genes: CPT1C or LOC102992378 or CPT1B

54. HMR_2877, EC 2.3.1.21
   12,15,18,21-tetracosatetraenoyl-CoA + L-carnitine ⇌ 12,15,18,21-tetracosatetraenoylcarnitine + CoA  (cytosol)
   Genes: CPT1C or LOC102992378 or CPT1B

55. HMR_3032, EC 2.3.1.21
   CoA + L-octanoylcarnitine ⇌ L-carnitine + octanoyl-CoA  (cytosol)
   Genes: CPT1C or LOC102992378 or CPT1B
   Evidence: PMID 1735445, 1988962, 2355017, 6361812, 7892212

56. HMR_3521
   4(R),8-dimethyl-nonanoyl-CoA + L-carnitine ⇌ 4,8-dimethylnonanoylcarnitine + CoA  (cytosol)

57. HMR_8419
   2(S),6-dimethyl-heptanoyl-CoA + L-carnitine ⇌ 2,6-dimethylheptanoyl-carnitine + CoA  (cytosol)